Transport, Vacuolar in Methanosarcina mazei S-6
Subsystem of KBase model GCF_000970205.1, a genome-scale metabolic model of Methanosarcina mazei S-6. It holds 3 reactions and 4 genes.
The model file names no subsystems; reactions are grouped by the subsystem or pathway that their identifiers have in BiGG, VMH, KEGG or MetaCyc, so a group may be only a fragment of its pathway.

1. H2Ot5 (rxn05319_c0)
   H2O [cytosol] => H2O [extracellular space]

2. GLUt2 (rxn05297_c0)
   L-Glutamate [extracellular space] + H+ [extracellular space] <=> L-Glutamate [cytosol] + H+ [cytosol]
   Genes: MSMAS_RS07235

3. L-lysine transport out via proton antiport reversible (rxn05305_c0)
   L-Lysine [cytosol] + H+ [extracellular space] <=> L-Lysine [extracellular space] + H+ [cytosol]
   Genes: MSMAS_RS14150 and MSMAS_RS15445 and MSMAS_RS08215